A KEGG organism pathway
Organism: Antiquaquibacter oligotrophicus (Prokaryotes > Bacteria > Actinomycetota > Antiquaquibacter)
Derived from the reference map by orthology, which does not show that the pathway is active here.

Reactions:
  Chloroacetaldehyde => Chloroacetic acid. Chloroacetaldehyde + NAD+ + H2O <=> Chloroacetic acid + NADH + H+ (R05286, EC 1.2.1.3). Catalysed by aldehyde dehydrogenase (NAD+): LH407_02035.
  trans-3-Chloroallyl aldehyde => trans-3-Chloroacrylic acid. trans-3-Chloroallyl aldehyde + H2O <=> trans-3-Chloroacrylic acid + 2 H+ (R05237, EC 1.2.1.3). Catalysed by aldehyde dehydrogenase (NAD+): LH407_02035.
  cis-3-Chloroallyl aldehyde => cis-3-Chloroacrylic acid. cis-3-Chloroallyl aldehyde + H2O <=> cis-3-Chloroacrylic acid + 2 H+ (R05238, EC 1.2.1.3). Catalysed by aldehyde dehydrogenase (NAD+): LH407_02035.

Name of this pathway: Chloroalkane and chloroalkene degradation - Antiquaquibacter oligotrophicus
KEGG pathway aog00625
Class: Metabolism > Xenobiotics biodegradation and metabolism
